Organism: Desulforamulus ferrireducens. Proteins placed by automatic annotation (unreviewed entries).

Other members. Genes: efp (B0537_04945, A0A1S6IUN3)

Pathway: polypeptide chain elongation (protein biosynthesis) in Desulforamulus ferrireducens.
